Cell cycle organisation > cytokinesis > endoplasmic reticulum (ER) reorganisation > ER-associated protein (Reticulon)
Ceratophyllum demersum, MapMan bin assignment (PLAZA 5.0)

Identifier: 13.4.5.1
Parent bin: Cell cycle organisation > cytokinesis > endoplasmic reticulum (ER) reorganisation

Genes assigned to this bin (13):
- CDE08G0817
- CDE02G3047
- CDE06G1712
- CDE04G1643
- CDE09G0946
- CDE11G0187
- CDE02G1152
- CDE05G2465
- CDE12G0627
- CDE01G0553
- CDE02G3806
- CDE04G0934
- CDE04G2013
